One subsystem of EMBL GEMs Candidimonas bauzanensis CGMCC 1 10190, a genome-scale metabolic model of Candidimonas bauzanensis CGMCC 1 10190: 3 reactions and 7 genes.
The model file names no subsystems; reactions are grouped by the subsystem or pathway that their identifiers have in BiGG, VMH, KEGG or MetaCyc, so a group may be only a fragment of its pathway.

- Choline + NAD+ => Betaine aldehyde + H+ + NADH in the cytosol. Choline dehydrogenase (EC 1.1.1.1), encoded by WP_073102750.1 or WP_073104531.1 or WP_073109172.1 or WP_073109744.1.
- D-Alanine + H2O + O2 => Hydrogen peroxide + Ammonium + Pyruvate in the cytosol. D amino acid oxidase (EC 1.4.3.3), encoded by WP_073109670.1.
- L-Alanine + Reduced glutathione => Cys-Gly + 5 L Glutamyl L alanine in the cytosol. G glutamyltransferase (EC 2.3.2.2), encoded by WP_073107094.1 and WP_084136000.1.

Genes: WP_073102750.1, WP_073104531.1, WP_073109172.1, WP_073109744.1, WP_073109670.1, WP_073107094.1, WP_084136000.1

Subsystem: Other Amino Acid Metabolism